Organism: Opitutus terrae PB90-1. Proteins placed by automatic annotation (unreviewed entries).

Sub-pathway: D-glyceraldehyde 3-phosphate and glycerone phosphate from D-glucose
Step 2 of 4: glucose-6-phosphate isomerase (EC 5.3.1.9). Genes: pgi (Oter_3018, B1ZYX5)
  alpha-D-glucose 6-phosphate = beta-D-fructose 6-phosphate [RHEA:11816]
Step 3 of 4: diphosphate--fructose-6-phosphate 1-phosphotransferase (EC 2.7.1.90). Genes: pfp (Oter_0150, B1ZN72), pfp (Oter_1401, B1ZS10)
  beta-D-fructose 6-phosphate + diphosphate = beta-D-fructose 1,6-bisphosphate + phosphate + H(+) [RHEA:13613]

Sub-pathway: D-glyceraldehyde 3-phosphate from glycerone phosphate
Step 1 of 1: triose-phosphate isomerase (EC 5.3.1.1). Genes: tpiA (Oter_3825, B1ZZ27)
  D-glyceraldehyde 3-phosphate = dihydroxyacetone phosphate [RHEA:18585]

Sub-pathway: pyruvate from D-glyceraldehyde 3-phosphate
Step 2 of 5: phosphoglycerate kinase (EC 2.7.2.3). Genes: pgk (Oter_3826, B1ZZ28)
  (2R)-3-phosphoglycerate + ATP = (2R)-3-phospho-glyceroyl phosphate + ADP [RHEA:14801]
Step 3 of 5: phosphoglycerate mutase (2,3-diphosphoglycerate-dependent) (EC 5.4.2.11); phosphoglycerate mutase (2,3-diphosphoglycerate-independent) (EC 5.4.2.12). Genes: gpmI (Oter_2472, B1ZSW5)
  (2R)-2-phosphoglycerate = (2R)-3-phosphoglycerate [RHEA:15901]
Step 4 of 5: phosphopyruvate hydratase (EC 4.2.1.11). Genes: eno (Oter_2706, B1ZV17)
  (2R)-2-phosphoglycerate = phosphoenolpyruvate + H2O [RHEA:10164]
Step 5 of 5: pyruvate kinase (EC 2.7.1.40). Genes: Oter_1561 (B1ZTQ9)
  pyruvate + ATP = phosphoenolpyruvate + ADP + H(+) [RHEA:18157]

Pathway: glycolysis (carbohydrate degradation) in Opitutus terrae PB90-1.
